MapMan bin: Protein modification > S-glutathionylation > glutaredoxin
Species: Micromonas commoda
Database: MapMan bin assignment (PLAZA 5.0)
Identifier: 18.8.1
Parent bin: Protein modification > S-glutathionylation

Genes assigned to this bin (4):
- MCO13G499
- MCO10G079
- MCO14G490
- MCO13G212
